Chromatin organisation > post-translational histone modification > histone deacetylation > HD1 histone deacetylase family > class-I histone deacetylase activities > SNL-HDA19 histone deacetylase complex > deacetylase component HDA19
Malus domestica, MapMan bin assignment (PLAZA 5.0)

Identifier: 12.3.2.1.1.2.1
Parent bin: Chromatin organisation > post-translational histone modification > histone deacetylation > HD1 histone deacetylase family > class-I histone deacetylase activities > SNL-HDA19 histone deacetylase complex

Genes assigned to this bin (4):
MD10G1145400, MD06G1167500, MD05G1146000, MD14G1173000
